Organism: Metapseudomonas lalkuanensis. Proteins placed by automatic annotation (unreviewed entries).

Sub-pathway: L-homocysteine from S-adenosyl-L-homocysteine
Step 1 of 1: adenosylhomocysteinase (EC 3.13.2.1). Genes: ahcY (FXN65_01720, A0A5J6QET2)
  S-adenosyl-L-homocysteine + H2O = L-homocysteine + adenosine [RHEA:21708]

Pathway: L-homocysteine biosynthesis (amino-acid biosynthesis) in Metapseudomonas lalkuanensis.
